LAMA3
Organism: Pan troglodytes

Receptors in cell-cell communication lists:
ITGA3: listed by ConnectomeDB2025; inferred from the human pair; PMID 16413178, 16571677, 23236172
ITGA6: listed by ConnectomeDB2025; inferred from the human pair; PMID 12123670, 16413178
ITGB1: listed by ConnectomeDB2025; inferred from the human pair; PMID 12123670, 16413178, 2032285
ITGB4: listed by ConnectomeDB2025; inferred from the human pair; PMID 16413178, 16571677
SDC2: listed by ConnectomeDB2025; inferred from the human pair; PMID 11373281
SDC4: listed by ConnectomeDB2025; inferred from the human pair; PMID 11373281